Ribosome 30S subunit in Pyrofollis japonicus YC29

Genome GCF_033097485.1 (Crenarchaeota); 15 of 21 orthologous groups present.

- RpsB, Ribosomal protein S2 (COG0052): SBG41_RS09455 (WP_317895298.1, 209 aa)
- RpsC, Ribosomal protein S3 (COG0092): SBG41_RS04420 (WP_317896340.1, 236 aa)
- RpsD, Ribosomal protein S4 or related protein (COG0522): SBG41_RS09490 (WP_317895305.1, 176 aa)
- RpsE, Ribosomal protein S5 (COG0098): SBG41_RS04350 (WP_317896328.1, 216 aa)
- RpsG, Ribosomal protein S7 (COG0049): SBG41_RS07025 (WP_317894846.1, 200 aa)
- RpsH, Ribosomal protein S8 (COG0096): SBG41_RS04375 (WP_317896333.1, 133 aa)
- RpsI, Ribosomal protein S9 (COG0103): SBG41_RS09465 (WP_317895300.1, 153 aa)
- RpsJ, Ribosomal protein S10 (COG0051): SBG41_RS07015 (WP_317894844.1, 102 aa)
- RpsK, Ribosomal protein S11 (COG0100): SBG41_RS09485 (WP_317895304.1, 133 aa)
- RpsL, Ribosomal protein S12 (COG0048): SBG41_RS07035 (WP_317894848.1, 147 aa)
- RpsM, Ribosomal protein S13 (COG0099): SBG41_RS09495 (WP_317896521.1, 149 aa)
- RpsN, Ribosomal protein S14 (COG0199): SBG41_RS04380 (WP_317896334.1, 54 aa)
- RpsO, Ribosomal protein S15P/S13E (COG0184): SBG41_RS10080 (WP_317895407.1, 159 aa)
- RpsQ, Ribosomal protein S17 (COG0186): SBG41_RS04405 (WP_317896338.1, 116 aa)
- RpsS, Ribosomal protein S19 (COG0185): SBG41_RS04480 (WP_317896495.1, 144 aa)
Not found in this genome: RpsA (COG0539), RpsF (COG0360), RpsP (COG0228), RpsR (COG0238), RpsT (COG0268), RpsU (COG0828)
